Carbohydrate-active enzymes of one genome, by CAZy family (locus or protein name [GenBank protein]).
Glycoside Hydrolases (GH) in 43 proteins; GlycosylTransferases (GT) in 40 proteins; Polysaccharide Lyases (PL) in 3 proteins; Carbohydrate Esterases (CE) in 9 proteins; Auxiliary Activitys (AA) in 1 proteins; Carbohydrate-Binding Modules (CBM) in 18 proteins

GH1 (4): VP472_18920 [WVN54494.1]; VP472_06010 (LacG) [WVN55730.1]; VP472_19180 [WVN54541.1]; VP472_10015 (BglA) [WVN52909.1]
GH3 (1): VP472_01085 [WVN54857.1]
GH4 (3): VP472_04055 (GlvA) [WVN55384.1]; VP472_18845 (LicH) [WVN54480.1]; VP472_14100 (MelA) [WVN53623.1]
GH5+CBM3 (1): VP472_09065 [WVN56317.1]
GH11 (1): VP472_17875 (XynA) [WVN54300.1]
GH13 (3): VP472_15145 [WVN53795.1]; VP472_01535 [WVN54935.1]; VP472_03875 (TreC) [WVN55350.1]
GH13+CBM26 (1): VP472_01625 [WVN54952.1]
GH16 (1): VP472_19065 [WVN54521.1]
GH23 (2): VP472_05720 [WVN55678.1]; VP472_09765 [WVN52863.1]
GH26 (1): VP472_18935 [WVN54497.1]
GH30 (2): VP472_10010 [WVN52908.1]; VP472_09085 [WVN56321.1]
GH32 (3): VP472_18615 [WVN54441.1]; VP472_16875 [WVN54113.1]; VP472_19820 [WVN56611.1]
GH43 (2): VP472_19220 [WVN54549.1]; VP472_13410 [WVN53495.1]
GH43+CBM6 (1): VP472_09090 [WVN56495.1]
GH43+CBM91 (1): VP472_08725 (XynB) [WVN56253.1]
GH46 (1): VP472_15830 (CsN) [WVN53921.1]
GH51 (2): VP472_13260 [WVN53468.1]; VP472_13365 [WVN53487.1]
GH53 (1): VP472_05980 [WVN55724.1]
GH68 (1): VP472_19815 [WVN54655.1]
GH73 (4): VP472_14665 [WVN53705.1]; VP472_17470 [WVN54224.1]; VP472_14555 [WVN53687.1]; VP472_09315 [WVN56366.1]
GH126 (1): VP472_02215 [WVN55059.1]
GH171 (1): VP472_01080 [WVN54856.1]
GHnc (3): VP472_06295 [WVN55785.1]; VP472_01315 [WVN54893.1]; VP472_09325 [WVN56368.1]
GT1 (3): VP472_02940 [WVN55184.1]; VP472_06070 [WVN55742.1]; VP472_09920 [WVN52892.1]
GT2 (16): VP472_17495 [WVN54229.1]; VP472_17370 [WVN54204.1]; VP472_10140 [WVN52930.1]; VP472_16745 [WVN54089.1]; VP472_17450 [WVN54220.1]; VP472_03665 [WVN55312.1]; VP472_16770 [WVN54094.1]; VP472_14775 [WVN53725.1]; VP472_18555 [WVN54429.1]; VP472_16755 [WVN54091.1]; VP472_03700 [WVN55318.1]; VP472_02230 [WVN55062.1]; VP472_18585 [WVN54435.1]; VP472_06410 [WVN55807.1]; VP472_04215 [WVN55415.1]; VP472_06545 [WVN55832.1]
GT4 (7): VP472_17390 [WVN54208.1]; VP472_10695 (BshA) [WVN53000.1]; VP472_19750 [WVN54643.1]; VP472_16765 [WVN54093.1]; VP472_19735 [WVN54640.1]; VP472_16775 [WVN54095.1]; VP472_17365 [WVN54203.1]
GT8 (1): VP472_18800 [WVN54472.1]
GT26 (1): VP472_17460 [WVN54222.1]
GT28 (1): VP472_07570 (MurG) [WVN56031.1]
GT51 (3): VP472_05085 [WVN55560.1]; VP472_18295 [WVN54382.1]; VP472_15265 [WVN53818.1]
GT119 (4): VP472_18650 [WVN54448.1]; VP472_07385 [WVN55995.1]; VP472_07565 (SpovE) [WVN56030.1]; VP472_17825 (FtsW) [WVN54291.1]
GT122 (1): VP472_16760 [WVN54092.1]
GTnc (3): VP472_03660 [WVN55311.1]; VP472_03670 [WVN56454.1]; VP472_18525 [WVN54424.1]
PL1 (2): VP472_03750 [WVN55327.1]; VP472_19165 [WVN54538.1]
PL9 (1): VP472_17215 [WVN54174.1]
CE4 (5): VP472_04845 [WVN55515.1]; VP472_12425 [WVN53319.1]; VP472_00965 (PdaB) [WVN54847.1]; VP472_03980 (PdaA) [WVN55371.1]; VP472_08305 [WVN56173.1]
CE7 (1): VP472_01695 (CaH) [WVN54965.1]
CE9 (1): VP472_17070 (NagA) [WVN54149.1]
CE14 (1): VP472_10700 (Bshb1) [WVN53001.1]
CEnc (1): VP472_12495 [WVN53327.1]
AA10 (1): VP472_08805 [WVN56268.1]
CBM50 (8): VP472_06365 [WVN55798.1]; VP472_14630 [WVN53699.1]; VP472_13060 [WVN53433.1]; VP472_06160 [WVN55760.1]; VP472_10970 [WVN53055.1]; VP472_06300 [WVN55786.1]; VP472_12920 (SafA) [WVN53406.1]; VP472_06945 [WVN56483.1]
CBM50+CBM50 (2): VP472_09795 [WVN52868.1]; VP472_04740 [WVN55494.1]
CBM50+CBM50+CBM50+CBM50 (1): VP472_09915 [WVN52891.1]
CBM50+CBM50+CBM50+CBM50+CBM50 (1): VP472_04715 [WVN55490.1]
CBM50+CBM50+GH18 (2): VP472_06595 [WVN55842.1]; VP472_00115 [WVN56415.1]

This is Bacillus sp. MT(2024).